Protein glycosylation in Vasconcelosia minhoensis LEGE 07310

Class: Protein modification. Proteins placed by automatic annotation (unreviewed entries).

Other members. Genes: IQ241_22125 (A0A8J7A9S4)
